Protein translocation > peroxisome > importomer translocation system > receptor monoubiquitination system
Helianthus annuus, MapMan bin assignment (PLAZA 5.0)

Identifier: 23.4.1.3
Parent bin: Protein translocation > peroxisome > importomer translocation system
Child terms with annotated genes: Protein translocation > peroxisome > importomer translocation system > receptor monoubiquitination system > ubiquitin conjugating component Pex4 (1); Protein translocation > peroxisome > importomer translocation system > receptor monoubiquitination system > ubiquitin ligase component Pex12 (1); Protein translocation > peroxisome > importomer translocation system > receptor monoubiquitination system > membrane anchor component Pex22 (3)

Protein translocation > peroxisome > importomer translocation system > receptor monoubiquitination system > ubiquitin conjugating component Pex4 (1):
- HanXRQChr06g0181091

Protein translocation > peroxisome > importomer translocation system > receptor monoubiquitination system > ubiquitin ligase component Pex12 (1):
- HanXRQChr08g0216941

Protein translocation > peroxisome > importomer translocation system > receptor monoubiquitination system > membrane anchor component Pex22 (3):
HanXRQChr10g0297471, HanXRQChr15g0479201, HanXRQChr17g0560941
